A KEGG organism pathway
Organism: Myotis brandtii (Brandt's bat) (Eukaryotes > Animals > Mammals > Chiroptera)
Genes are placed on KEGG's reference pathway by orthology. The organism may not use every step.

Interactions and regulation (reference wiring, genes placed by orthology)
FABP2 binds Fatty acid.
FABP1 binds Fatty acid.

Genes
ACAT1 (102258418): acetyl-CoA acetyltransferase 1 [K00626; EC 2.3.1.9]
ACAT2 (102261812): acetyl-CoA acetyltransferase 2 [K00626; EC 2.3.1.9]
PLA2G12A (102239221): phospholipase A2 group XIIA [K01047; EC 3.1.1.4]
PLA2G3 (102239606): phospholipase A2 group III [K01047; EC 3.1.1.4]
PLA2G1B (102241621): phospholipase A2 group IB [K01047; EC 3.1.1.4]
PLA2G2C (102242750): phospholipase A2 group IIC [K01047; EC 3.1.1.4]
PLA2G2D (102243549): phospholipase A2 group IID [K01047; EC 3.1.1.4]
PLA2G5 (102243838): phospholipase A2 group V [K01047; EC 3.1.1.4]
PLA2G2F (102244422): phospholipase A2 group IIF [K01047; EC 3.1.1.4]
PLA2G2E (102247913): phospholipase A2 group IIE [K01047; EC 3.1.1.4]
PLA2G2A (102250907): phospholipase A2 group IIA [K01047; EC 3.1.1.4]
PLA2G12B (102256183): phospholipase A2 group XIIB [K01047; EC 3.1.1.4]
PLA2G10 (102263633): group 10 secretory phospholipase A2 [K01047; EC 3.1.1.4]
106725176: phospholipase A2, membrane associated-like [K01047; EC 3.1.1.4]
PLPP3 (102248875): phospholipid phosphatase 3 [K01080; EC 3.1.3.4, 3.1.3.113, 3.1.3.114, 3.1.3.115]
PLPP1 (102250749): phospholipid phosphatase 1 [K01080; EC 3.1.3.4, 3.1.3.113, 3.1.3.114, 3.1.3.115]
PLPP2 (102258225): phospholipid phosphatase 2 [K01080; EC 3.1.3.4, 3.1.3.113, 3.1.3.114, 3.1.3.115]
ABCA1 (102244473): ATP binding cassette subfamily A member 1 [K05641]
ABCG5 (102259981): ATP binding cassette subfamily G member 5 [K05683]
ABCG8 (102259291): ATP binding cassette subfamily G member 8 [K05684]
CD36 (102257482): CD36 molecule [K06259]
SLC27A4 (102254250): solute carrier family 27 member 4 [K08745; EC 6.2.1.-]
SLC27A1 (102256409): solute carrier family 27 member 1 [K08745; EC 6.2.1.-]
FABP1 (102258202): fatty acid-binding protein 1, liver [K08750]
FABP2 (102241217): fatty acid-binding protein 2, intestinal [K08751]
APOA1 (102250262): apolipoprotein A1 [K08757]
APOA4 (102250864): apolipoprotein A-IV [K08760]
DGAT1 (102263903): diacylglycerol O-acyltransferase 1 [K11155; EC 2.3.1.20, 2.3.1.75, 2.3.1.76]
102249216: diacylglycerol O-acyltransferase 2 [K11160; EC 2.3.1.20, 2.3.1.75]
DGAT2 (102261774): diacylglycerol O-acyltransferase 2 [K11160; EC 2.3.1.20, 2.3.1.75]
102240646: bile salt-activated lipase [K12298; EC 3.1.1.3, 3.1.1.13]
102242189: bile salt-activated lipase-like [K12298; EC 3.1.1.3, 3.1.1.13]
102242691: bile salt-activated lipase-like [K12298; EC 3.1.1.3, 3.1.1.13]
102248751: bile salt-activated lipase-like [K12298; EC 3.1.1.3, 3.1.1.13]
CEL (102253062): carboxyl ester lipase [K12298; EC 3.1.1.3, 3.1.1.13]
AGPAT2 (102248796): 1-acylglycerol-3-phosphate O-acyltransferase 2 [K13509; EC 2.3.1.51]
AGPAT1 (102260060): 1-acylglycerol-3-phosphate O-acyltransferase 1 [K13509; EC 2.3.1.51]
SCARB1 (102245816): scavenger receptor class B member 1 [K13885]
PNLIP (102239525): pancreatic lipase [K14073; EC 3.1.1.3]
PNLIPRP1 (102239228): pancreatic lipase related protein 1 [K14074; EC 3.1.1.3]
102255616: pancreatic lipase-related protein 2 [K14075; EC 3.1.1.3]
PNLIPRP2 (102255917): pancreatic lipase-related protein 2 [K14075; EC 3.1.1.3]
LIPF (102239233): gastric triacylglycerol lipase [K14452; EC 3.1.1.3]
GOT2 (102260128): glutamic-oxaloacetic transaminase 2 [K14455; EC 2.6.1.1]
MOGAT3 (102249575): monoacylglycerol O-acyltransferase 3 [K14456; EC 2.3.1.20, 2.3.1.22]
102238718: 2-acylglycerol O-acyltransferase 2-B-like [K14457; EC 2.3.1.22]
MOGAT2 (102262485): monoacylglycerol O-acyltransferase 2 [K14457; EC 2.3.1.22]
CLPS (102249889): colipase [K14460]
NPC1L1 (102260685): NPC1 like intracellular cholesterol transporter 1 [K14461]
APOB (102249059): apolipoprotein B [K14462]
MTTP (102242297): microsomal triglyceride transfer protein large subunit [K14463]

The pathway described above: Fat digestion and absorption - Myotis brandtii (Brandt's bat)
KEGG pathway myb04975
Class: Organismal Systems > Digestive system
